Mureine biosynthesis in Candidatus Puniceispirillum marinum IMCC1322

Genome GCF_000024465.1 (Alphaproteobacteria); 10 of 11 orthologous groups present.

- MurA, UDP-N-acetylglucosamine enolpyruvyl transferase (COG0766; EC 2.5.1.7): SAR116_RS06790 (WP_013046191.1, 419 aa)
  phosphoenolpyruvate + UDP-N-acetyl-alpha-D-glucosamine = UDP-N-acetyl-3-O-(1-carboxyvinyl)-alpha-D-glucosamine + phosphate
- MurB, UDP-N-acetylmuramate dehydrogenase (COG0812; 1.3.1.98): SAR116_RS11940 (WP_013047202.1, 309 aa)
  UDP-N-acetyl-alpha-D-muramate + NADP(+) = UDP-N-acetyl-3-O-(1-carboxyvinyl)-alpha-D-glucosamine + NADPH + H(+)
- MurC, UDP-N-acetylmuramate-alanine ligase (COG0773; EC 6.3.2.8): SAR116_RS11945 (WP_013047203.1, 473 aa)
  UDP-N-acetyl-alpha-D-muramate + L-alanine + ATP = UDP-N-acetyl-alpha-D-muramoyl-L-alanine + ADP + phosphate + H(+)
- MurD, UDP-N-acetylmuramoylalanine-D-glutamate ligase (COG0771; EC 6.3.2.9): SAR116_RS11960 (WP_013047206.1, 451 aa)
  UDP-N-acetyl-alpha-D-muramoyl-L-alanine + D-glutamate + ATP = UDP-N-acetyl-alpha-D-muramoyl-L-alanyl-D-glutamate + ADP + phosphate + H(+)
- MurE, UDP-N-acetylmuramyl tripeptide synthase (COG0769; EC 6.3.2.13): SAR116_RS11975 (WP_013047209.1, 502 aa)
  UDP-N-acetyl-alpha-D-muramoyl-L-alanyl-D-glutamate + meso-2,6-diaminopimelate + ATP = UDP-N-acetyl-alpha-D-muramoyl-L-alanyl-gamma-D-glutamyl-meso-2,6-diaminopimelate + ADP + phosphate + H(+)
- MurF, UDP-N-acetylmuramyl pentapeptide synthase (COG0770; EC 6.3.2.10): SAR116_RS11970 (WP_013047208.1, 483 aa)
  UDP-N-acetyl-alpha-D-muramoyl-L-alanyl-gamma-D-glutamyl-L-lysine + D-alanyl-D-alanine + ATP = UDP-N-acetyl-alpha-D-muramoyl-L-alanyl-gamma-D-glutamyl-L-lysyl-D-alanyl-D-alanine + ADP + phosphate + H(+)
- Rfe, UDP-N-acetylmuramyl pentapeptide phosphotransferase/UDP-N-acetylglucosamine-1-phosphate transferase (COG0472; EC 2.7.8.13): SAR116_RS10020 (WP_013046818.1, 349 aa), SAR116_RS11965 (WP_013047207.1, 362 aa)
  UDP-N-acetyl-alpha-D-muramoyl-L-alanyl-gamma-D-glutamyl-L-lysyl-D-alanyl-D-alanine + di-trans,octa-cis-undecaprenyl phosphate = Mur2Ac(oyl-L-Ala-gamma-D-Glu-L-Lys-D-Ala-D-Ala)-di-trans,octa-cis-undecaprenyl diphosphate + UMP
- MurG, UDP-N-acetylglucosamine:LPS N-acetylglucosamine transferase (COG0707; EC 2.4.1.227): SAR116_RS11950 (WP_013047204.1, 394 aa)
  Mur2Ac(oyl-L-Ala-gamma-D-Glu-L-Lys-D-Ala-D-Ala)-di-trans,octa-cis-undecaprenyl diphosphate + UDP-N-acetyl-alpha-D-glucosamine = beta-D-GlcNAc-(1->4)-Mur2Ac(oyl-L-Ala-gamma-D-Glu-L-Lys-D-Ala-D-Ala)-di-trans,octa-cis-undecaprenyl diphosphate + UDP + H(+)
- DdlA, D-alanine-D-alanine ligase (COG1181; EC 6.3.2.4): SAR116_RS06190 (WP_049757494.1, 353 aa), SAR116_RS11935 (WP_013047201.1, 302 aa)
  2 D-alanine + ATP = D-alanyl-D-alanine + ADP + phosphate + H(+)
- Alr, Alanine racemase (COG0787; EC 5.1.1.1): SAR116_RS03325 (WP_013045518.1, 383 aa)
  L-alanine = D-alanine
Not found in this genome: MurI (COG0796)
